A KEGG organism pathway
Organism: Rickettsia rickettsii Iowa (Prokaryotes > Bacteria > Alphaproteobacteria > Rickettsia)
Projected from a reference pathway through KEGG orthologs, so not all of it need apply to this organism.

[Reactions]
  L-Selenomethionine => Selenomethionyl-tRNA(Met). ATP + L-Selenomethionine + tRNA(Met) <=> AMP + Diphosphate + Selenomethionyl-tRNA(Met) (R04773, EC 6.1.1.10). Catalysed by methionyl-tRNA synthetase: RrIowa_1247.
  Selenite => Hydrogen selenide. Hydrogen selenide + 3 NADP+ + 3 H2O <=> Selenite + 3 NADPH + 5 H+ (R03596, EC 1.8.1.9). Catalysed by thioredoxin reductase (NADPH): RrIowa_0737, RrIowa_0762.
  Methylselenic acid => Methaneselenol. 2 NADPH + 2 H+ + Methylselenic acid <=> 2 NADP+ + 2 H2O + Methaneselenol (R09372, EC 1.8.1.9). Catalysed by thioredoxin reductase (NADPH): RrIowa_0737, RrIowa_0762.

This pathway is Selenocompound metabolism - Rickettsia rickettsii Iowa.
KEGG pathway rrj00450
Class: Metabolism > Metabolism of other amino acids
